Terpenoid backbone biosynthesis in Pedobacter steynii DX4
Subsystem of EMBL GEMs Pedobacter steynii DX4, a genome-scale metabolic model of Pedobacter steynii DX4. It holds 3 reactions and 2 genes.
The model file names no subsystems; reactions are grouped by the subsystem or pathway that their identifiers have in BiGG, VMH, KEGG or MetaCyc, so a group may be only a fragment of its pathway.

1. 1-hydroxy-2-methyl-2-(E)-butenyl 4-diphosphate reductase (dmpp), EC 1.17.1.2
   H+ + 1-hydroxy-2-methyl-2-(E)-butenyl 4-diphosphate + NADPH -> Dimethylallyl diphosphate + H2O + NADP+  (cytosol)
   Genes: WP_069380558.1

2. Hydroxymethylglutaryl-CoA lyase, EC 4.1.3.4
   Hydroxymethylglutaryl CoA -> Acetoacetate + Acetyl-CoA  (cytosol)
   Genes: WP_069377814.1

3. 1-hydroxy-2-methyl-2-(E)-butenyl 4-diphosphate reductase (ipdp), EC 1.17.1.2
   H+ + 1-hydroxy-2-methyl-2-(E)-butenyl 4-diphosphate + NADPH -> H2O + Isopentenyl diphosphate + NADP+  (cytosol)
   Genes: WP_069380558.1

Genes: WP_069380558.1, WP_069377814.1